Nucleotide excision repair - Flavobacterium magnum
KEGG pathway fmg03420
Organism: Flavobacterium magnum (Prokaryotes > Bacteria > Bacteroidota > Flavobacterium)
Genes are placed on KEGG's reference pathway by orthology. The organism may not use every step.
Only part of this genome's gene assignments is listed here.
Class: Genetic Information Processing > Replication and repair

## Genes
* HYN48_05080: DNA polymerase I [K02335; EC 2.7.7.7]
* mfd (HYN48_04475): transcription-repair coupling factor (superfamily II helicase) [K03723; EC 5.6.2.4]
